Betaine biosynthesis via choline pathway in Profundibacter amoris

Class: Amine and polyamine biosynthesis. Proteins placed by automatic annotation (unreviewed entries).

Sub-pathway: betaine aldehyde from choline (cytochrome c reductase route)
Step 1 of 1: choline dehydrogenase (EC 1.1.99.1). Genes: betA (BAR1_11160, A0A347UHV8)
  choline + A = betaine aldehyde + AH2 [RHEA:17433]

Sub-pathway: betaine from betaine aldehyde
Step 1 of 1: betaine-aldehyde dehydrogenase (EC 1.2.1.8). Genes: betB (BAR1_11165, A0A347UHV9)
  betaine aldehyde + NAD(+) + H2O = glycine betaine + NADH + 2 H(+) [RHEA:15305]

Not placed at a step:
Other members. Genes: betI (BAR1_11175, A0A347UHW1)
